# Monobactam biosynthesis - Propioniciclava coleopterorum
KEGG pathway prv00261
Organism: Propioniciclava coleopterorum (Prokaryotes > Bacteria > Actinomycetota > Propioniciclava)
Derived from the reference map by orthology, which does not show that the pathway is active here.
Only part of this genome's gene assignments is listed here.
Class: Metabolism > Biosynthesis of other secondary metabolites

Reactions:
- L-Aspartate => 4-Phospho-L-aspartate. ATP + L-Aspartate <=> ADP + 4-Phospho-L-aspartate (R00480, EC 2.7.2.4). Catalysed by aspartate kinase: G7070_05545.
